Organism: Selaginella moellendorffii
Source: MapMan bin assignment (PLAZA 5.0)

Genes assigned to this bin (1):
- SMO147G0269

MapMan bin: Protein homeostasis > ubiquitin-proteasome system > ubiquitin-fold protein conjugation > UFM conjugation > ubiquitin-fold protein (UFM)
Identifier: 19.2.2.6.1
Parent bin: Protein homeostasis > ubiquitin-proteasome system > ubiquitin-fold protein conjugation > UFM conjugation
